Organism: Trifolium pratense
Source: MapMan bin assignment (PLAZA 5.0)

Genes assigned to this bin (1):
- TPR.G23218

MapMan bin: Protein homeostasis > ubiquitin-proteasome system > ubiquitin-fold protein conjugation > RUB/NEDD8 conjugation (neddylation) > RUB conjugation E2 protein (RCE1)
Identifier: 19.2.2.3.3
Parent bin: Protein homeostasis > ubiquitin-proteasome system > ubiquitin-fold protein conjugation > RUB/NEDD8 conjugation (neddylation)
